SH2D4B
Organism: Homo sapiens
Evidence: text mining, prediction, high-throughput screens or automatic expansion of pathway diagrams; not curated as such by hand
Identifier: Q5SQS7
Protein name: SH2 domain-containing protein 4B

Text-mined or predicted regulation:
- Transcription factors without a cited paper, each regulates transcription of SH2D4B: CTCF, E2F4, EGR1, ETS1, HNF4A, PRDM14, STAT1, TFAP2C [PAZAR, DoRothEA confidence D]; EBF1 [ENCODE-proximal]; FOS [JASPAR, PAZAR, DoRothEA confidence C]; TP53 [HOCOMOCO, PAZAR, DoRothEA confidence C]; TP63 [ReMap, DoRothEA confidence D]

Intercellular roles and location: intracellular